Organism: Rattus norvegicus (translated from human by orthology)

Regulation collected from pathway and interaction resources:
Csnk2a1 (Casein kinase II subunit alpha) activates [this gene product] [HPRD, PhosphoNetworks, PhosphoPoint, SPIKE, Wang; PMID 16169070, 16713569]
Ube2i (SUMO-conjugating enzyme UBC9) activates [this gene product] [HINT, Lit-BM-17, SIGNOR; PMID 23686912, 21988832]
A6J4J4 acts on [this gene product] [SPIKE; PMID 17525332]
Gsk3b activates [this gene product] [NetworKIN, PhosphoNetworks, Wang; PMID 17570479]
Myc (Myc proto-oncogene protein) activates [this gene product] [SPIKE; PMID 17093053]
Signalling regulators without a cited paper, each activates [this gene product]: A0A8I6A2T9, Csnk1e, Mast1, Ntrk3, Pbk, Prkca, Wee1 [Wang]; A6IT15, A6JJR8, A6K295, Akt1, Cdk5, Csnk2a2, D4A5V8, Mapk3, Mapk8, Pak4, Pim2, Plk1, Prkaca [PhosphoNetworks, Wang]
Signalling regulators without a cited paper, each acts on [this gene product]: Cdk2 [PhosphoSite, iPTMnet]
Etv4 induces transcription of [this gene product] [ExTRI, GEREDB, NTNU.Curated, TFactS; PMID 12527199]
Yy1 induces transcription of [this gene product] [ExTRI, GEREDB, NTNU.Curated, TFactS; PMID 12527199]
Binding partners, no direction known: A0A8I6AKU4 [HPRD, SPIKE; PMID 14667819, 16713569]; [this gene product] [BioGRID, HINT, HPRD, Lit-BM-17; PMID 12062805, 12237128, 12659632, 20509910, 14667819]; A6KIE5 [HPRD, SPIKE; PMID 16169070, 16713569]; AC095947.1 [HPRD, SPIKE; PMID 16169070, 16713569]; Akr1c1 [HPRD, SPIKE; PMID 16169070, 16713569]; Akr1c3l1 [HPRD, SPIKE; PMID 16169070, 16713569]; Atxn1 [HINT, HPRD, IntAct, Lit-BM-17, SPIKE; PMID 12659632, 16713569, 32814053]; Bard1 [HPRD, SPIKE; PMID 15383276, 16713569]; Bhlhe40 [HPRD, SPIKE; PMID 16169070, 16713569]; Chd3 [HPRD, SPIKE; PMID 15383276, 16713569]; Creb1 [SPIKE; PMID 20936779]; Dlst [HPRD, SPIKE; PMID 16169070, 16713569]; Dynll1 [HPRD, SPIKE; PMID 16169070, 16713569]; Gng11 [HPRD, SPIKE; PMID 16169070, 16713569]; Idh1 [HPRD, SPIKE; PMID 16169070, 16713569]; Lyar [HPRD, SPIKE; PMID 16169070]; Mphosph6 [HPRD, SPIKE; PMID 16169070, 16713569]; Naca [HPRD, SPIKE; PMID 16169070, 16713569]; Nfya [HINT, HPRD, Lit-BM-17, SPIKE; PMID 10441475, 10571058, 16713569]; Pafah1b3 [HPRD, SPIKE; PMID 16169070, 16713569]; Pex14 [HPRD, SPIKE; PMID 16169070, 16713569]; Pias4 [HPRD, SPIKE; PMID 15383276, 16713569]; Pigc [HPRD, SPIKE; PMID 16169070, 16713569]; Pnp [HPRD, SPIKE; PMID 16169070, 16713569]; Psmd11 [HPRD, SPIKE; PMID 16169070, 16713569]; Sat1 [HPRD, SPIKE; PMID 16169070, 16713569]; Serpinb9 [HPRD, SPIKE; PMID 16169070, 16713569]; Serpinb9b [HPRD, SPIKE; PMID 16169070, 16713569]; Serpinb9d [HPRD, SPIKE; PMID 16169070, 16713569]; Taldo1 [HPRD, SPIKE; PMID 15383276, 16713569]
Binding partners, no direction known: Tardbp [HPRD, SPIKE; PMID 16169070, 16713569]; Terf1 [HPRD, SPIKE; PMID 16169070, 16713569]; Tollip [HPRD, SPIKE; PMID 16169070, 16713569]; Tp53 [HPRD, SPIKE; PMID 15383276, 16713569]; Utp3 [HPRD, SPIKE; PMID 16169070]; Vim [HPRD, SPIKE; PMID 15383276, 16713569]; Zhx2 [HINT, HPRD; PMID 12741956, 26496610]; Zhx3 [HPRD, Lit-BM-17, SPIKE; PMID 12659632, 16713569]

Target: A6HRJ3
Identifier: A6HRJ3